Protein biosynthesis > organelle translation machineries > mitochondrial ribosome > large subunit proteome > mtRPL24 component
Arabidopsis thaliana, MapMan bin assignment (Mercator4 X4, Ensembl Plants 39)

Identifier: 17.6.1.1.22
Parent bin: Protein biosynthesis > organelle translation machineries > mitochondrial ribosome > large subunit proteome

Genes assigned to this bin (1):
- AT5G23535 (KOW domain-containing protein)
